A KEGG organism pathway
Organism: Lachnospiraceae bacterium KM106-2 (Prokaryotes > Bacteria > Clostridia > unclassified Lachnospiraceae)
The steps and any description are KEGG's general ones. This genome's genes are matched to them by orthology.

[Reaction sequence 1]
Step 1: L-Aspartate => 4-Phospho-L-aspartate. ATP + L-Aspartate <=> ADP + 4-Phospho-L-aspartate (R00480, EC 2.7.2.4). Catalysed by aspartate kinase: lbkm_3079.
Step 2: 4-Phospho-L-aspartate => L-Aspartate 4-semialdehyde. L-Aspartate 4-semialdehyde + Orthophosphate + NADP+ <=> 4-Phospho-L-aspartate + NADPH + H+ (R02291, EC 1.2.1.11). Catalysed by aspartate-semialdehyde dehydrogenase: lbkm_2998.
Step 3: L-Aspartate 4-semialdehyde => (2S,4S)-4-Hydroxy-2,3,4,5-tetrahydrodipicolinate. L-Aspartate 4-semialdehyde + Pyruvate <=> (2S,4S)-4-Hydroxy-2,3,4,5-tetrahydrodipicolinate + H2O (R10147, EC 4.3.3.7). Catalysed by 4-hydroxy-tetrahydrodipicolinate synthase: lbkm_2805.
Step 4: (2S,4S)-4-Hydroxy-2,3,4,5-tetrahydrodipicolinate => 2,3,4,5-Tetrahydrodipicolinate. 2,3,4,5-Tetrahydrodipicolinate + NAD+ + H2O <=> (2S,4S)-4-Hydroxy-2,3,4,5-tetrahydrodipicolinate + NADH + H+ (R04198, EC 1.17.1.8). Catalysed by 4-hydroxy-tetrahydrodipicolinate reductase: lbkm_2804. Alternatively: 2,3,4,5-Tetrahydrodipicolinate + NADP+ + H2O <=> (2S,4S)-4-Hydroxy-2,3,4,5-tetrahydrodipicolinate + NADPH + H+ (R04199, EC 1.17.1.8). Catalysed by 4-hydroxy-tetrahydrodipicolinate reductase: lbkm_2804.
Step 5: 2,3,4,5-Tetrahydrodipicolinate <=> LL-2,6-Diaminoheptanedioate. LL-2,6-Diaminoheptanedioate + 2-Oxoglutarate <=> 2,3,4,5-Tetrahydrodipicolinate + L-Glutamate + H2O (R07613, EC 2.6.1.83). Catalysed by LL-diaminopimelate aminotransferase: lbkm_1616, lbkm_4186.
Step 6: LL-2,6-Diaminoheptanedioate <=> meso-2,6-Diaminoheptanedioate (R02735, EC 5.1.1.7). Catalysed by diaminopimelate epimerase: lbkm_1720, lbkm_4185.
Step 7: meso-2,6-Diaminoheptanedioate => L-Lysine. meso-2,6-Diaminoheptanedioate <=> L-Lysine + CO2 (R00451, EC 4.1.1.20). Catalysed by diaminopimelate decarboxylase: lbkm_3687.

[Further reactions]
* N-Succinyl-2-L-amino-6-oxoheptanedioate <=> N-Succinyl-LL-2,6-diaminoheptanedioate. N-Succinyl-LL-2,6-diaminoheptanedioate + 2-Oxoglutarate <=> N-Succinyl-2-L-amino-6-oxoheptanedioate + L-Glutamate (R04475, EC 2.6.1.17). Catalysed by acetylornithine/N-succinyldiaminopimelate aminotransferase: lbkm_2007.
* meso-2,6-Diaminoheptanedioate => UDP-N-acetylmuramoyl-L-alanyl-gamma-D-glutamyl-meso-2,6-diaminopimelate. ATP + UDP-N-acetylmuramoyl-L-alanyl-D-glutamate + meso-2,6-Diaminoheptanedioate <=> ADP + Orthophosphate + UDP-N-acetylmuramoyl-L-alanyl-gamma-D-glutamyl-meso-2,6-diaminopimelate (R02788, EC 6.3.2.13). Catalysed by UDP-N-acetylmuramoyl-L-alanyl-D-glutamate--2,6-diaminopimelate ligase: lbkm_1718, lbkm_1719.
* UDP-N-acetylmuramoyl-L-alanyl-gamma-D-glutamyl-meso-2,6-diaminopimelate => UDP-N-acetylmuramoyl-L-alanyl-D-glutamyl-6-carboxy-L-lysyl-D-alanyl-D-alanine. ATP + UDP-N-acetylmuramoyl-L-alanyl-gamma-D-glutamyl-meso-2,6-diaminopimelate + D-Alanyl-D-alanine <=> ADP + Orthophosphate + UDP-N-acetylmuramoyl-L-alanyl-D-glutamyl-6-carboxy-L-lysyl-D-alanyl-D-alanine (R04617, EC 6.3.2.10). Catalysed by UDP-N-acetylmuramoyl-tripeptide--D-alanyl-D-alanine ligase: lbkm_1717.
* L-Homoserine <=> L-Aspartate 4-semialdehyde. L-Homoserine + NAD+ <=> L-Aspartate 4-semialdehyde + NADH + H+ (R01773, EC 1.1.1.3). Catalysed by homoserine dehydrogenase: lbkm_3081.
* L-Homoserine <=> L-Aspartate 4-semialdehyde. L-Homoserine + NADP+ <=> L-Aspartate 4-semialdehyde + NADPH + H+ (R01775, EC 1.1.1.3). Catalysed by homoserine dehydrogenase: lbkm_3081.

This pathway is Lysine biosynthesis - Lachnospiraceae bacterium KM106-2.
KEGG pathway lbx00300
Class: Metabolism > Amino acid metabolism

[Modules complete in this genome]
* Lysine biosynthesis, DAP aminotransferase pathway, aspartate => lysine (M00527)
